# Lipopolysaccharide biosynthesis - Shewanella woodyi
KEGG pathway swd00540
Organism: Shewanella woodyi (Prokaryotes > Bacteria > other Gammaproteobacteria > Shewanella)
The steps and any description are KEGG's general ones. This genome's genes are matched to them by orthology.
Class: Metabolism > Glycan biosynthesis and metabolism

Lipopolysaccharide (LPS) is the major component of the outer membrane of Gram-negative bacteria consisting of three domains: a hydrophobic anchor called lipid A, a non-repeating core oligosaccharide (OS) and a repetitive glycan polymer called O-antigen or O-polysaccharide (O-PS). The enzymes for the biosynthesis of lipid A are well conserved among Gram-negative bacterial species. The core OS connecting lipid A with O-antigen is divided into inner and outer parts. Five core types, K-12 and R1-R4, are identified in Escherichia coli, with the common inner part composed of Kdo (ketodeoxyoctulosonic acid) and Hep (heptose) residues and the outer part made of various sugar residues. O-antigen is the most variable part used for serotyping of pathogenic Escherichia coli, where about 170 types are known. All three domains are involved in toxicity, pathogenicity, antimicrobial resistance and other activities.

KDO2-lipid A biosynthesis, Raetz pathway, LpxL-LpxM type (module M00060, complete in this genome):
Step 1: UDP-N-acetyl-alpha-D-glucosamine => UDP-3-O-(3-hydroxytetradecanoyl)-N-acetylglucosamine. (3R)-3-Hydroxytetradecanoyl-[acyl-carrier protein] + UDP-N-acetyl-alpha-D-glucosamine <=> Acyl-carrier protein + UDP-3-O-(3-hydroxytetradecanoyl)-N-acetylglucosamine (R04567, EC 2.3.1.129). Catalysed by UDP-N-acetylglucosamine acyltransferase: Swoo_3269.
Step 2: UDP-3-O-(3-hydroxytetradecanoyl)-N-acetylglucosamine => UDP-3-O-(3-hydroxytetradecanoyl)-D-glucosamine. UDP-3-O-(3-hydroxytetradecanoyl)-N-acetylglucosamine + H2O <=> UDP-3-O-(3-hydroxytetradecanoyl)-D-glucosamine + Acetate (R04587, EC 3.5.1.108). Catalysed by UDP-3-O-[3-hydroxymyristoyl] N-acetylglucosamine deacetylase: Swoo_4528.
Step 3: UDP-3-O-(3-hydroxytetradecanoyl)-D-glucosamine => UDP-2,3-bis(3-hydroxytetradecanoyl)glucosamine. UDP-3-O-(3-hydroxytetradecanoyl)-D-glucosamine + (3R)-3-Hydroxytetradecanoyl-[acyl-carrier protein] <=> UDP-2,3-bis(3-hydroxytetradecanoyl)glucosamine + Acyl-carrier protein (R04550, EC 2.3.1.191). Catalysed by UDP-3-O-[3-hydroxymyristoyl] glucosamine N-acyltransferase: Swoo_3271.
Step 4: UDP-2,3-bis(3-hydroxytetradecanoyl)glucosamine => Lipid X. UDP-2,3-bis(3-hydroxytetradecanoyl)glucosamine + H2O <=> UMP + Lipid X (R04549, EC 3.6.1.54). Catalysed by UDP-2,3-diacylglucosamine hydrolase: Swoo_3118.
Step 5: UDP-2,3-bis(3-hydroxytetradecanoyl)glucosamine + Lipid X => Lipid A disaccharide. UDP-2,3-bis(3-hydroxytetradecanoyl)glucosamine + Lipid X <=> UDP + Lipid A disaccharide (R04606, EC 2.4.1.182). Catalysed by lipid-A-disaccharide synthase: Swoo_3268.
Step 6: Lipid A disaccharide => 2,3,2'3'-Tetrakis(3-hydroxytetradecanoyl)-D-glucosaminyl-1,6-beta-D-glucosamine 1,4'-bisphosphate. ATP + Lipid A disaccharide <=> ADP + 2,3,2'3'-Tetrakis(3-hydroxytetradecanoyl)-D-glucosaminyl-1,6-beta-D-glucosamine 1,4'-bisphosphate (R04657, EC 2.7.1.130). Catalysed by tetraacyldisaccharide 4'-kinase: Swoo_1820.
Step 7: 2,3,2'3'-Tetrakis(3-hydroxytetradecanoyl)-D-glucosaminyl-1,6-beta-D-glucosamine 1,4'-bisphosphate => 3-Deoxy-D-manno-octulosonyl-lipid IV(A). 2,3,2'3'-Tetrakis(3-hydroxytetradecanoyl)-D-glucosaminyl-1,6-beta-D-glucosamine 1,4'-bisphosphate + CMP-3-deoxy-D-manno-octulosonate <=> 3-Deoxy-D-manno-octulosonyl-lipid IV(A) + CMP (R04658, EC 2.4.99.12). Catalysed by 3-deoxy-D-manno-octulosonic-acid transferase: Swoo_0067.
Step 8: 3-Deoxy-D-manno-octulosonyl-lipid IV(A) => KDO2-lipid IVA. 3-Deoxy-D-manno-octulosonyl-lipid IV(A) + CMP-3-deoxy-D-manno-octulosonate <=> KDO2-lipid IVA + CMP (R05074, EC 2.4.99.13). Catalysed by 3-deoxy-D-manno-octulosonic-acid transferase: Swoo_0067.
Step 9: KDO2-lipid IVA => Lauroyl-KDO2-lipid IV(A). Dodecanoyl-[acyl-carrier protein] + KDO2-lipid IVA <=> Lauroyl-KDO2-lipid IV(A) + Acyl-carrier protein (R05146, EC 2.3.1.241). Catalysed by Kdo2-lipid IVA lauroyltransferase/acyltransferase: Swoo_0768.
Step 10: Lauroyl-KDO2-lipid IV(A) => KDO2-lipid A. Tetradecanoyl-[acp] + Lauroyl-KDO2-lipid IV(A) <=> KDO2-lipid A + Acyl-carrier protein (R05075, EC 2.3.1.243). Catalysed by lauroyl-Kdo2-lipid IVA myristoyltransferase: Swoo_2069.

Further reactions:
* 1-Dephospho-KDO2-lipid A => 1-PEtN-KDO2-lipid A. Phosphatidylethanolamine + 1-Dephospho-KDO2-lipid A <=> Diacylglycerol + 1-PEtN-KDO2-lipid A (R12202, EC 2.7.8.43). Catalysed by lipid A ethanolaminephosphotransferase: Swoo_2532.
* 4'-Dephosphorylated 1-PEtN-KDO-lipid A => H. pylori KDO-lipid A. 4'-Dephosphorylated 1-PEtN-KDO-lipid A + H2O <=> H. pylori KDO-lipid A + (R)-3-(Tetradecanoyloxy)hexadecanoic acid (R12204, EC 3.1.1.-). Catalysed by lipid A 3-O-deacylase: Swoo_1515.
* 3-Deoxy-D-manno-octulosonyl-lipid IV(A) => 4-O-Phospho-alpha-Kdo-(2->6)-lipid IVA. 3-Deoxy-D-manno-octulosonyl-lipid IV(A) + ATP <=> 4-O-Phospho-alpha-Kdo-(2->6)-lipid IVA + ADP (R09767, EC 2.7.1.166). Catalysed by 3-deoxy-D-manno-octulosonic acid kinase: Swoo_0068.
* (9Z)-Hexadec-9-enoyl-KDO2-lipid IV(A) => Palmitoleoyl-myristoyl-KDO2-lipid A. Tetradecanoyl-[acp] + (9Z)-Hexadec-9-enoyl-KDO2-lipid IV(A) <=> Palmitoleoyl-myristoyl-KDO2-lipid A + Acyl-carrier protein (R12197, EC 2.3.1.243). Catalysed by lauroyl-Kdo2-lipid IVA myristoyltransferase: Swoo_2069.
* KDO2-lipid A => KDO2-lipid A 1-(2-aminoethyl diphosphate). Phosphatidylethanolamine + KDO2-lipid A <=> Diacylglycerol + KDO2-lipid A 1-(2-aminoethyl diphosphate) (R11555, EC 2.7.8.43). Catalysed by lipid A ethanolaminephosphotransferase: Swoo_2532.
* KDO2-lipid A 1-(2-aminoethyl diphosphate) => KDO2-lipid A 1,4'-bis(2-aminoethyl diphosphate). Phosphatidylethanolamine + KDO2-lipid A 1-(2-aminoethyl diphosphate) <=> Diacylglycerol + KDO2-lipid A 1,4'-bis(2-aminoethyl diphosphate) (R11557, EC 2.7.8.43). Catalysed by lipid A ethanolaminephosphotransferase: Swoo_2532.
* KDO2-lipid A => 3'-O-Deacylated KDO2-lipid A. KDO2-lipid A + H2O <=> 3'-O-Deacylated KDO2-lipid A + (R)-3-(Tetradecanoyloxy)tetradecanoic acid (R12196, EC 3.1.1.-). Catalysed by lipid A 3-O-deacylase: Swoo_1515.
* D-Arabinose 5-phosphate => 3-Deoxy-D-manno-octulosonate 8-phosphate. 3-Deoxy-D-manno-octulosonate 8-phosphate + Orthophosphate <=> Phosphoenolpyruvate + D-Arabinose 5-phosphate + H2O (R03254, EC 2.5.1.55). Catalysed by 2-dehydro-3-deoxyphosphooctonate aldolase (KDO 8-P synthase): Swoo_3674.
* 3-Deoxy-D-manno-octulosonate 8-phosphate => 3-Deoxy-D-manno-octulosonate. 3-Deoxy-D-manno-octulosonate 8-phosphate + H2O <=> 3-Deoxy-D-manno-octulosonate + Orthophosphate (R03350, EC 3.1.3.45). Catalysed by 3-deoxy-D-manno-octulosonate 8-phosphate phosphatase (KDO 8-P phosphatase): Swoo_4236.
* 3-Deoxy-D-manno-octulosonate => CMP-3-deoxy-D-manno-octulosonate. CTP + 3-Deoxy-D-manno-octulosonate <=> Diphosphate + CMP-3-deoxy-D-manno-octulosonate (R03351, EC 2.7.7.38). Catalysed by 3-deoxy-manno-octulosonate cytidylyltransferase (CMP-KDO synthetase): Swoo_2182.
* D-glycero-beta-D-manno-Heptose 7-phosphate => D-glycero-beta-D-manno-Heptose 1,7-bisphosphate. ATP + D-glycero-beta-D-manno-Heptose 7-phosphate <=> ADP + D-glycero-beta-D-manno-Heptose 1,7-bisphosphate (R05646, EC 2.7.1.167). Catalysed by D-beta-D-heptose 7-phosphate kinase / D-beta-D-heptose 1-phosphate adenosyltransferase: Swoo_0769.
* D-glycero-beta-D-manno-Heptose 1,7-bisphosphate => D-glycero-beta-D-manno-Heptose 1-phosphate. D-glycero-beta-D-manno-Heptose 1,7-bisphosphate + H2O <=> D-glycero-beta-D-manno-Heptose 1-phosphate + Orthophosphate (R05647, EC 3.1.3.82). Catalysed by D-glycero-D-manno-heptose 1,7-bisphosphate phosphatase: Swoo_2815.
* D-glycero-beta-D-manno-Heptose 1-phosphate => ADP-D-glycero-beta-D-manno-heptose. ATP + D-glycero-beta-D-manno-Heptose 1-phosphate <=> Diphosphate + ADP-D-glycero-beta-D-manno-heptose (R05644, EC 2.7.7.70). Catalysed by D-beta-D-heptose 7-phosphate kinase / D-beta-D-heptose 1-phosphate adenosyltransferase: Swoo_0769.
* D-glycero-alpha-D-manno-Heptose 1,7-bisphosphate => D-glycero-alpha-D-manno-Heptose 1-phosphate. D-glycero-alpha-D-manno-Heptose 1,7-bisphosphate + H2O <=> D-glycero-alpha-D-manno-Heptose 1-phosphate + Orthophosphate (R09771, EC 3.1.3.83). Catalysed by D-glycero-D-manno-heptose 1,7-bisphosphate phosphatase: Swoo_2815.
* Octadecanoyl-[acyl-carrier protein] + H. pylori KDO2-lipid IVA <=> Stearoyl-KDO2-lipid IVA + Acyl-carrier protein (R12193, EC 2.3.1.-). Catalysed by Kdo2-lipid IVA lauroyltransferase/acyltransferase: Swoo_0768.
* D-Arabinose 5-phosphate <=> D-Ribulose 5-phosphate (R01530, EC 5.3.1.13). Catalysed by arabinose-5-phosphate isomerase: Swoo_4235.
* 3-Deoxy-D-manno-octulosonyl-lipid IV(A) + CMP-3-deoxy-D-manno-octulosonate <=> Di[3-deoxy-D-manno-octulosonyl]-lipid IV(A) + CMP (R06285, EC 2.4.99.13). Catalysed by 3-deoxy-D-manno-octulosonic-acid transferase: Swoo_0067.

Compounds on the reference map, across all species:
UDP-N-acetyl-alpha-D-glucosamine; D-Ribulose 5-phosphate; Acyl-carrier protein; D-Arabinose 5-phosphate; 3-Deoxy-D-manno-octulosonate; Octadecanoyl-[acyl-carrier protein]; CMP-3-deoxy-D-manno-octulosonate; 3-Deoxy-D-manno-octulosonate 8-phosphate; UDP-2,3-bis(3-hydroxytetradecanoyl)glucosamine; UDP-3-O-(3-hydroxytetradecanoyl)-N-acetylglucosamine; Lipid X; 2,3,2'3'-Tetrakis(3-hydroxytetradecanoyl)-D-glucosaminyl-1,6-beta-D-glucosamine 1,4'-bisphosphate; Lipid A disaccharide; Dodecanoyl-[acyl-carrier protein]; Sedoheptulose 7-phosphate; Tetradecanoyl-[acp]; UDP-3-O-(3-hydroxytetradecanoyl)-D-glucosamine; 3-Deoxy-D-manno-octulosonyl-lipid IV(A); KDO2-lipid IVA; KDO2-lipid A; Lauroyl-KDO2-lipid IV(A); ADP-D-glycero-beta-D-manno-heptose; ADP-L-glycero-beta-D-manno-heptose; D-glycero-beta-D-manno-Heptose 7-phosphate; D-glycero-beta-D-manno-Heptose 1-phosphate; D-glycero-beta-D-manno-Heptose 1,7-bisphosphate; 4-O-Phospho-alpha-Kdo-(2->6)-lipid IVA; D-glycero-alpha-D-manno-Heptose 7-phosphate; D-glycero-alpha-D-manno-Heptose 1,7-bisphosphate; D-glycero-alpha-D-manno-Heptose 1-phosphate; GDP-D-glycero-alpha-D-manno-heptose; Lipid IIA; alpha-Kdo-(2->4)-alpha-Kdo-(2->6)-[4-P-L-Ara4N]-lipid A; (9Z)-Hexadec-9-enoyl-KDO2-lipid IV(A); KDO2-lipid A 1-diphosphate; PEtN-KDO2-lipid A; KDO2-lipid A 1-(2-aminoethyl diphosphate); KDO2-lipid A 1,4'-bis(2-aminoethyl diphosphate); Lipid IVB; Deacyl-lipid IVB; Deacyl-lipid IVA; H. pylori KDO2-lipid A; Palmitoleoyl-myristoyl-KDO2-lipid A; 3'-O-Deacylated KDO2-lipid A; C16-KDO2-lipid A; 1-Dephospho-KDO2-lipid A; 1-PEtN-KDO2-lipid A; 1-PEtN-KDO-lipid A; 4'-Dephosphorylated 1-PEtN-KDO-lipid A; H. pylori KDO-lipid A; Stearoyl-KDO2-lipid IVA; Lipid IIB; (S)-2-Hydroxymyristate-modified lipid A; H. pylori KDO2-lipid IVA

Modules complete in this genome:
* KDO2-lipid A biosynthesis, Raetz pathway, LpxL-LpxM type (M00060)

Related pathways:
* Pentose phosphate pathway; Amino sugar and nucleotide sugar metabolism
